Organism: Nonomuraea muscovyensis. Proteins placed by automatic annotation (unreviewed entries).

Sub-pathway: FAD from FMN
Step 1 of 1: FAD synthase (EC 2.7.7.2); riboflavin kinase (EC 2.7.1.26). Genes: FHU36_001187 (A0A7X0BXZ5)
  FMN + ATP + H(+) = FAD + diphosphate [RHEA:17237]
  riboflavin + ATP = FMN + ADP + H(+) [RHEA:14357]

Pathway: FAD biosynthesis (cofactor biosynthesis) in Nonomuraea muscovyensis.
